volatile esters biosynthesis (during fruit ripening)

Organism: Panicum hallii
Source: PhalliiCyc enzyme list, placed on PMN pathways by enzyme name (computationally predicted pathway/genome database)

Reactions in order:
1. butan-1-ol + acetyl-CoA => butyl acetate + coenzyme A (EC 2.3.1.84; RXN-12362)
   enzyme: butanol acetyltransferase, encoded by Pahal.5G440500
2. benzyl alcohol + benzoyl-CoA => benzyl benzoate + coenzyme A (EC 2.3.1.196; RXN-6724)
   enzyme: benzoyl-CoA:benzyl alcohol benzoyltransferase, encoded by Pahal.2G140400, Pahal.3G468400, Pahal.4G018800, Pahal.4G018900, Pahal.4G095100, Pahal.8G089300, Pahal.9G197400, Pahal.9G283800, Pahal.9G316600, Pahal.9G350600, Pahal.9G354000
3. benzoyl-CoA + butan-1-ol => butyl benzoate + coenzyme A (EC 2.3.1.84; RXN-18667)
   no enzyme is linked to this step in the database
4. propanoyl-CoA + butan-1-ol => butyl propanoate + coenzyme A (EC 2.3.1.84; RXN-18668)
   enzyme: propanoyl-CoA:butanol O-propanoyltransferase, encoded by Pahal.5G440500
5. acetyl-CoA + propan-1-ol => propyl acetate + coenzyme A (EC 2.3.1.84; RXN-18669)
   enzyme: acetyl-CoA:propanol O-acetyltransferase, encoded by Pahal.5G440500
6. propanoyl-CoA + ethanol => ethyl propanoate + coenzyme A (EC 2.3.1.84; RXN-18670)
   enzyme: propanoyl-CoA:ethanol O-propanoyltransferase, encoded by Pahal.5G440500
7. benzoyl-CoA + propan-1-ol => propyl benzoate + coenzyme A (EC 2.3.1.84; RXN-18671)
   no enzyme is linked to this step in the database

Genes (12): Pahal.5G440500, Pahal.2G140400, Pahal.3G468400, Pahal.4G018800, Pahal.4G018900, Pahal.4G095100, Pahal.8G089300, Pahal.9G197400, Pahal.9G283800, Pahal.9G316600, Pahal.9G350600, Pahal.9G354000

Identifier: PWY-6801
Synonyms: ethylene-stimulated fruit ester biosynthesis
Pathway class: Metabolic Clusters; Phenylpropanoid Derivative Biosynthesis
Expected taxonomic range: Viridiplantae
Expected taxonomic range: Viridiplantae
References: PMID 21450321, 9177311, 20189207

Summary (from the reference record of this pathway):
The plant hormone ethylene plays an important role in the fruit ripening stages of climacteric fruits. It triggers the formation of complex sets of flavor and aroma volatiles at specific stages of fruit ripening [PMID 9177311]. In kiwi fruits, volatile esters are formed by the action of acyltransferases belonging to BAHD (benzyl alcohol-acetyl-, anthocyanin-O-hydroxy-cinnamoyl-, anthranilate-N-hydroxycinnamoyl/benzoyl-, deacetyl-vindoline) superfamily. The BAHD proteins use Coenzyme A (CoA)-thioesters as acyl donors, and one sub group of alcohol acyltransferases produce volatile esters that are associated with fruity aroma. The alcohol acylation of ripening specific acyltransferases was molecularly analyzed [PMID 21450321]. The fruit ester profiles of the kiwifruit cultivars reach peak levels at the soft end of their eating firmness stage [PMID 9177311]. Methylsulfanyl alkanoate and benzoate esters are part of the volatile profiles of kiwifruit [PMID 20189207]. ethanol is the major alcohol detected in kiwi cultivars and nearly 50% of volatile esters are ethyl esters. About this pathway The changes of volatile profiles in response to ethylene is well researched, and the above pathway documents the volatile ester formation during specific fruit ripening stages. The substrate preferences of the alcohol acyltransferase (AAT) was analyzed and found to be variable in the AAT transcripts of kiwifruit. AT16 possessed benzoyl-CoA:alcohol O-acyltransferase activity and AT9 has an acetyl-CoA:alcohol O-acyltransferase activity. Although ethanol is the main alcohol in ripe kiwifruit, AT16 and AT9 were more reactive with n-butanol as compared to ethanol [PMID 21450321].
